Starch and sucrose metabolism - Stenotrophomonas oahuensis
KEGG pathway sou00500
Organism: Stenotrophomonas oahuensis (Prokaryotes > Bacteria > other Gammaproteobacteria > Stenotrophomonas)
Projected from a reference pathway through KEGG orthologs, so not all of it need apply to this organism.
Class: Metabolism > Carbohydrate metabolism

Reactions
- D-Glucose 1-phosphate => UDP-glucose. UTP + D-Glucose 1-phosphate <=> Diphosphate + UDP-glucose (R00289, EC 2.7.7.9). Catalysed by UTP--glucose-1-phosphate uridylyltransferase: galU (PDM29_15590).
- D-Glucose 1-phosphate <=> D-Glucose 6-phosphate (R08639, EC 5.4.2.2). Catalysed by phosphomannomutase / phosphoglucomutase: PDM29_09085, PDM29_10305.
- D-Glucose => D-Glucose 6-phosphate. ATP + D-Glucose <=> ADP + D-Glucose 6-phosphate (R00299, EC 2.7.1.2). Catalysed by glucokinase: PDM29_03965, glk (PDM29_15050), PDM29_16035.
- alpha,alpha-Trehalose => D-Glucose. alpha,alpha-Trehalose + H2O <=> 2 D-Glucose (R00010, EC 3.2.1.28). Catalysed by alpha,alpha-trehalase: treA (PDM29_13260).
- D-Glucose 6-phosphate <=> D-Fructose 6-phosphate (R00771, EC 5.3.1.9). Catalysed by glucose-6-phosphate isomerase: pgi (PDM29_15005).
- UDP-glucose + D-Glucose 6-phosphate => alpha,alpha'-Trehalose 6-phosphate. UDP-glucose + alpha-D-Glucose 6-phosphate <=> UDP + alpha,alpha'-Trehalose 6-phosphate (R02737, EC 2.4.1.15). Catalysed by trehalose 6-phosphate synthase: otsA (PDM29_02650).
- alpha,alpha'-Trehalose 6-phosphate => alpha,alpha-Trehalose. alpha,alpha'-Trehalose 6-phosphate + H2O <=> alpha,alpha-Trehalose + Orthophosphate (R02778, EC 3.1.3.12). Catalysed by trehalose 6-phosphate phosphatase: otsB (PDM29_02640).
- Cellobiose => D-Glucose. Cellobiose + H2O <=> 2 D-Glucose (R00306, EC 3.2.1.21). Catalysed by beta-glucosidase: PDM29_05175, PDM29_07895, PDM29_09345, PDM29_17875, PDM29_17900, PDM29_18895.
- Cellodextrin => Cellobiose + D-Glucose. Cellodextrin + (n-2) H2O <=> (n-2) D-Glucose + Cellobiose (R02887, EC 3.2.1.21). Catalysed by beta-glucosidase: PDM29_05175, PDM29_07895, PDM29_09345, PDM29_17875, PDM29_17900, PDM29_18895.
- Maltose => D-Glucose. Maltose + H2O <=> 2 D-Glucose (R00028, EC 3.2.1.20). Catalysed by alpha-glucosidase: PDM29_12670, PDM29_12680.
- Sucrose => D-Glucose + D-Fructose. Sucrose + H2O <=> D-Fructose + D-Glucose (R00801, EC 3.2.1.20). Catalysed by alpha-glucosidase: PDM29_12670, PDM29_12680.
- D-Fructose => D-Fructose 6-phosphate. ATP + D-Fructose <=> ADP + D-Fructose 6-phosphate (R00760, EC 2.7.1.4). Catalysed by fructokinase: PDM29_16070.
- beta-D-Glucoside => D-Glucose. beta-D-Glucoside + H2O <=> D-Glucose + ROH (R03527, EC 3.2.1.21). Catalysed by beta-glucosidase: PDM29_05175, PDM29_07895, PDM29_09345, PDM29_17875, PDM29_17900, PDM29_18895.
